Inorganic nutrients metabolism

Organism: Avena sativa
Source: Plant Reactome R-ASA-5368291; GO: metabolic process (GO:0008152)

Inferred computationally, by protein orthology, from the curated rice pathway; names of forms and residue numbers follow that pathway's proteins.

Part of: Metabolism and regulation
Contains the pathways:
- Ammonia assimilation cycle
- Cyanate degradation
- Nitrate assimilation
- Sulfate activation for sulfonation
- Thiosulfate disproportionation III (rhodanese)
- Response to iron deficiency

Participating genes (sub-pathways included) (73): AVESA.00001b.r3.1Cg0001008, AVESA.00001b.r3.1Dg0002379, AVESA.00001b.r3.1Dg0003009, AVESA.00001b.r3.2Ag0000945, AVESA.00001b.r3.2Ag0001696, AVESA.00001b.r3.2Cg0000015, AVESA.00001b.r3.2Cg0001265, AVESA.00001b.r3.2Cg0001656, AVESA.00001b.r3.2Cg0001800, AVESA.00001b.r3.2Cg0002416, AVESA.00001b.r3.2Dg0000981, AVESA.00001b.r3.2Dg0001630, AVESA.00001b.r3.2Dg0002545, AVESA.00001b.r3.2Dg0003505, AVESA.00001b.r3.2Dg0003637, AVESA.00001b.r3.3Ag0001245, AVESA.00001b.r3.3Ag0001684, AVESA.00001b.r3.3Ag0001870, AVESA.00001b.r3.3Cg0001528, AVESA.00001b.r3.3Cg0002109, AVESA.00001b.r3.3Dg0000827, AVESA.00001b.r3.3Dg0001236, AVESA.00001b.r3.3Dg0001416, AVESA.00001b.r3.3Dg0002730, AVESA.00001b.r3.3Dg0002731, AVESA.00001b.r3.4Ag0000547, AVESA.00001b.r3.4Ag0001489, AVESA.00001b.r3.4Ag0003375, AVESA.00001b.r3.4Cg0000059, AVESA.00001b.r3.4Cg0000330, AVESA.00001b.r3.4Cg0000468, AVESA.00001b.r3.4Cg0003179, AVESA.00001b.r3.4Cg0003586, AVESA.00001b.r3.4Cg0003652, AVESA.00001b.r3.4Dg0000899, AVESA.00001b.r3.4Dg0001475, AVESA.00001b.r3.4Dg0001826, AVESA.00001b.r3.4Dg0002932, AVESA.00001b.r3.4Dg0003498, AVESA.00001b.r3.5Ag0000156, AVESA.00001b.r3.5Ag0000227, AVESA.00001b.r3.5Ag0000581, AVESA.00001b.r3.5Ag0000582, AVESA.00001b.r3.5Ag0001850, AVESA.00001b.r3.5Ag0002668, AVESA.00001b.r3.5Cg0000471, AVESA.00001b.r3.5Cg0000473, AVESA.00001b.r3.5Cg0001376, AVESA.00001b.r3.5Cg0002286, AVESA.00001b.r3.5Dg0001431, AVESA.00001b.r3.5Dg0002186, AVESA.00001b.r3.5Dg0002983, AVESA.00001b.r3.5Dg0003245, AVESA.00001b.r3.6Ag0000071, AVESA.00001b.r3.6Ag0001305, AVESA.00001b.r3.6Ag0001751, AVESA.00001b.r3.6Ag0002231, AVESA.00001b.r3.6Ag0002729, AVESA.00001b.r3.6Ag0002886, AVESA.00001b.r3.6Ag0003165, AVESA.00001b.r3.6Cg0000689, AVESA.00001b.r3.6Cg0000709, AVESA.00001b.r3.6Cg0000755, AVESA.00001b.r3.6Cg0001815, AVESA.00001b.r3.6Cg0003304, AVESA.00001b.r3.6Dg0000982, AVESA.00001b.r3.6Dg0001440, AVESA.00001b.r3.7Ag0001921, AVESA.00001b.r3.7Cg0001199, AVESA.00001b.r3.7Cg0001823, AVESA.00001b.r3.7Dg0000905, AVESA.00001b.r3.7Dg0000907, AVESA.00001b.r3.Ung0000003